Organism: Candidatus Sodalis pierantonii str. SOPE. Proteins placed by automatic annotation (unreviewed entries).

Member: UDP-N-acetylglucosamine diphosphorylase (EC 2.7.7.23); glucosamine-1-phosphate N-acetyltransferase (EC 2.3.1.157). Genes: glmU (SOPEG_0016, W0HGH6)
  N-acetyl-alpha-D-glucosamine 1-phosphate + UTP + H(+) = UDP-N-acetyl-alpha-D-glucosamine + diphosphate [RHEA:13509]
  alpha-D-glucosamine 1-phosphate + acetyl-CoA = N-acetyl-alpha-D-glucosamine 1-phosphate + CoA + H(+) [RHEA:13725]

Pathway: LPS lipid A biosynthesis (bacterial outer membrane biogenesis) in Candidatus Sodalis pierantonii str. SOPE.
